A KEGG organism pathway
Organism: Lactobacillus kullabergensis (Prokaryotes > Bacteria > Bacilli > Lactobacillus)
Genes are placed on KEGG's reference pathway by orthology. The organism may not use every step.
Only part of this genome's gene assignments is listed here.

## Reactions
  L-Seryl-tRNA(Sec) + Selenophosphoric acid => L-Selenocysteinyl-tRNA(Sec). L-Seryl-tRNA(Sec) + Selenophosphoric acid <=> L-Selenocysteinyl-tRNA(Sec) + Orthophosphate (R08219, EC 2.9.1.1). Catalysed by L-seryl-tRNA(Ser) seleniumtransferase: DKL58_01455.
  L-Selenocystathionine => Selenohomocysteine. L-Selenocystathionine + H2O <=> Selenohomocysteine + Ammonia + Pyruvate (R04941, EC 4.4.1.13). Catalysed by cysteine-S-conjugate beta-lyase: DKL58_09125.
  L-Selenomethionine => Selenomethionyl-tRNA(Met). ATP + L-Selenomethionine + tRNA(Met) <=> AMP + Diphosphate + Selenomethionyl-tRNA(Met) (R04773, EC 6.1.1.10). Catalysed by methionyl-tRNA synthetase: DKL58_07765.
  Selenite => Hydrogen selenide. Hydrogen selenide + 3 NADP+ + 3 H2O <=> Selenite + 3 NADPH + 5 H+ (R03596, EC 1.8.1.9). Catalysed by thioredoxin reductase (NADPH): trxB (DKL58_03265).
  Methylselenic acid => Methaneselenol. 2 NADPH + 2 H+ + Methylselenic acid <=> 2 NADP+ + 2 H2O + Methaneselenol (R09372, EC 1.8.1.9). Catalysed by thioredoxin reductase (NADPH): trxB.

Name of this pathway: Selenocompound metabolism - Lactobacillus kullabergensis
KEGG pathway lkl00450
Class: Metabolism > Metabolism of other amino acids
